Adenosylcobalamin biosynthesis in Rhodococcoides fascians

Class: Cofactor biosynthesis. Proteins placed by automatic annotation (unreviewed entries).

Sub-pathway: cob(II)yrinate a,c-diamide from precorrin-2 (aerobic route)
Step 9 of 10: hydrogenobyrinic acid a,c-diamide synthase (glutamine-hydrolyzing) (EC 6.3.5.9). Genes: cobB_1 (A3Q41_03637, A0A143QP20)
  hydrogenobyrinate + 2 L-glutamine + 2 ATP + 2 H2O = hydrogenobyrinate a,c-diamide + 2 L-glutamate + 2 ADP + 2 phosphate + 2 H(+) [RHEA:12544]

Sub-pathway: adenosylcobalamin from cob(II)yrinate a,c-diamide
Step 2 of 7: corrinoid adenosyltransferase (EC 2.5.1.17). Genes: A3Q41_00044 (A0A143QDV7)
  2 cob(II)alamin + reduced [electron-transfer flavoprotein] + 2 ATP = 2 adenosylcob(III)alamin + 2 triphosphate + oxidized [electron-transfer flavoprotein] + 3 H(+) [RHEA:28671]
  2 cob(II)yrinate a,c diamide + reduced [electron-transfer flavoprotein] + 2 ATP = 2 adenosylcob(III)yrinate a,c-diamide + 2 triphosphate + oxidized [electron-transfer flavoprotein] + 3 H(+) [RHEA:11528]
Step 5 of 7: adenosylcobinamide-phosphate guanylyltransferase (EC 2.7.7.62); adenosylcobinamide kinase (EC 2.7.1.156). Genes: cobU (A3Q41_04353, A0A143QRR9)
  adenosylcob(III)inamide phosphate + GTP + H(+) = adenosylcob(III)inamide-GDP + diphosphate [RHEA:22712]
  adenosylcob(III)inamide + ATP = adenosylcob(III)inamide phosphate + ADP + H(+) [RHEA:15769]
  adenosylcob(III)inamide + GTP = adenosylcob(III)inamide phosphate + GDP + H(+) [RHEA:15765]
Step 7 of 7: adenosylcobinamide-GDP ribazoletransferase (EC 2.7.8.26). Genes: cobS (A3Q41_04355, A0A143QRN9)
  alpha-ribazole + adenosylcob(III)inamide-GDP = adenosylcob(III)alamin + GMP + H(+) [RHEA:16049]
  alpha-ribazole 5'-phosphate + adenosylcob(III)inamide-GDP = adenosylcob(III)alamin 5'-phosphate + GMP + H(+) [RHEA:23560]

Not placed at a step:
Other members. Genes: cobM (A3Q41_01345, A0A143QHM0), cobK (A3Q41_04022, A0A143QQ50), cobH (A3Q41_04024, A0A143QQ73), cobIJ (A3Q41_04023, A0A143QQS5), cobQ_2 (A3Q41_03626, A0A143QQY3), cobL (A3Q41_04021, A0A143QS06), cobD (A3Q41_04391, A0A143QTE4)
